Carbonyl reductase [NADPH] 1 (Uncharacterized protein, CELE_F20G2.1, UniProt Q93544)

Organism: Caenorhabditis elegans

Reactions catalysed:
Dyspropterin + NADP => 6-Lactoyltetrahydropterin + NADPH
Sepiapterin + NADP <= 7,8-Dihydroneopterin + NADPH